Tetrahydrofolate interconversion in Microbacterium azadirachtae

Class: One-carbon metabolism. Proteins placed by automatic annotation (unreviewed entries).

Member: glycine hydroxymethyltransferase (EC 2.1.2.1). Genes: glyA1 (RL72_00725, A0A0F0L623), glyA1 (RS86_01858, A0A0F0LKK0)
  (6R)-5,10-methylene-5,6,7,8-tetrahydrofolate + glycine + H2O = (6S)-5,6,7,8-tetrahydrofolate + L-serine [RHEA:15481]
Member: methylenetetrahydrofolate reductase (NADH) (EC 1.5.1.54); methylenetetrahydrofolate reductase [NAD(P)H] (EC 1.5.1.20). Genes: metF (RL72_01121, A0A0F0L3U3), RS86_02539 (A0A0F0LHR7), metF (RS86_02242, A0A0F0LLA5)
  (6S)-5-methyl-5,6,7,8-tetrahydrofolate + NAD(+) = (6R)-5,10-methylene-5,6,7,8-tetrahydrofolate + NADH + H(+) [RHEA:19821]
Member: methylenetetrahydrofolate dehydrogenase (NADP(+)) (EC 1.5.1.5); methenyltetrahydrofolate cyclohydrolase (EC 3.5.4.9). Genes: folD (RL72_00726, A0A0F0L1H6)
  (6R)-5,10-methylene-5,6,7,8-tetrahydrofolate + NADP(+) = (6R)-5,10-methenyltetrahydrofolate + NADPH [RHEA:22812]
  (6R)-5,10-methenyltetrahydrofolate + H2O = (6R)-10-formyltetrahydrofolate + H(+) [RHEA:23700]
Member: methenyltetrahydrofolate cyclohydrolase (EC 3.5.4.9); methylenetetrahydrofolate dehydrogenase (NADP(+)) (EC 1.5.1.5). Genes: folD (RS86_01857, A0A0F0LJ94)
  (6R)-5,10-methenyltetrahydrofolate + H2O = (6R)-10-formyltetrahydrofolate + H(+) [RHEA:23700]
  (6R)-5,10-methylene-5,6,7,8-tetrahydrofolate + NADP(+) = (6R)-5,10-methenyltetrahydrofolate + NADPH [RHEA:22812]
